Organism: Spirodela polyrhiza
Source: MapMan bin assignment (PLAZA 5.0)

Phase (9):
Spipo0G0029400, Spipo11G0025100, Spipo12G0014100, Spipo20G0003700, Spipo2G0083200, Spipo3G0075400, Spipo4G0056800, Spipo9G0015300, Spipo9G0029100

Phase (5):
Spipo9G0062700, Spipo0G0117900, Spipo13G0022400, Spipo1G0088800, Spipo3G0090700

MapMan bin: Carbohydrate metabolism > oxidative pentose phosphate pathway
Identifier: 3.9
Parent bin: Carbohydrate metabolism
Child terms with annotated genes: Carbohydrate metabolism > oxidative pentose phosphate pathway > oxidative phase (9); Carbohydrate metabolism > oxidative pentose phosphate pathway > non-oxidative phase (5)
